# galactosemia pathway

Organism: Sus scrofa
Source: Rat Genome Database Pathway Ontology annotations
Evidence codes: ISO sequence orthology

A galactosemia resulting from defects in the galactose-1-phosphate uridylyltransferase enzyme GALT.

Genes annotated directly: ISO from SMPDB (13):
- AKR1B1 (aldo-keto reductase family 1 member B)
- B4GALT1 (beta-1,4-galactosyltransferase 1)
- G6PC1 (glucose-6-phosphatase catalytic subunit 1)
- GAA (alpha glucosidase)
- GALE (UDP-galactose-4-epimerase)
- GALK1 (galactokinase 1)
- GALT (galactose-1-phosphate uridylyltransferase)
- GLA (galactosidase alpha)
- GLB1 (galactosidase beta 1)
- HK1 (hexokinase 1)
- LOC100625897 (lactase/phlorizin hydrolase)
- PGM1 (phosphoglucomutase 1)
- UGP2 (UDP-glucose pyrophosphorylase 2)

Identifier: PW:0002092
Synonyms: classic galactosemia pathway; galactose-1-phosphate uridylyl transferase deficiency pathway; GALT deficiency pathway
Parent terms: is a galactosemias pathway
